Mureine biosynthesis in Aquiluna borgnonia 15G-AUS-rot

Genome GCF_013283855.1 (Actinomycetota); 11 of 11 orthologous groups present.

- MurA, UDP-N-acetylglucosamine enolpyruvyl transferase (COG0766; EC 2.5.1.7): HRU87_RS05095 (WP_173493850.1, 438 aa)
  phosphoenolpyruvate + UDP-N-acetyl-alpha-D-glucosamine = UDP-N-acetyl-3-O-(1-carboxyvinyl)-alpha-D-glucosamine + phosphate
- MurB, UDP-N-acetylmuramate dehydrogenase (COG0812; 1.3.1.98): HRU87_RS06160 (WP_173494039.1, 346 aa)
  UDP-N-acetyl-alpha-D-muramate + NADP(+) = UDP-N-acetyl-3-O-(1-carboxyvinyl)-alpha-D-glucosamine + NADPH + H(+)
- MurC, UDP-N-acetylmuramate-alanine ligase (COG0773; EC 6.3.2.8): HRU87_RS04180 (WP_173493680.1, 462 aa)
  UDP-N-acetyl-alpha-D-muramate + L-alanine + ATP = UDP-N-acetyl-alpha-D-muramoyl-L-alanine + ADP + phosphate + H(+)
- MurD, UDP-N-acetylmuramoylalanine-D-glutamate ligase (COG0771; EC 6.3.2.9): HRU87_RS04195 (WP_246247193.1, 484 aa)
  UDP-N-acetyl-alpha-D-muramoyl-L-alanine + D-glutamate + ATP = UDP-N-acetyl-alpha-D-muramoyl-L-alanyl-D-glutamate + ADP + phosphate + H(+)
- MurE, UDP-N-acetylmuramyl tripeptide synthase (COG0769; EC 6.3.2.13): HRU87_RS04210 (WP_173493686.1, 474 aa)
  UDP-N-acetyl-alpha-D-muramoyl-L-alanyl-D-glutamate + meso-2,6-diaminopimelate + ATP = UDP-N-acetyl-alpha-D-muramoyl-L-alanyl-gamma-D-glutamyl-meso-2,6-diaminopimelate + ADP + phosphate + H(+)
- MurF, UDP-N-acetylmuramyl pentapeptide synthase (COG0770; EC 6.3.2.10): HRU87_RS03290 (WP_173493519.1, 404 aa), HRU87_RS04205 (WP_173493685.1, 464 aa)
  UDP-N-acetyl-alpha-D-muramoyl-L-alanyl-gamma-D-glutamyl-L-lysine + D-alanyl-D-alanine + ATP = UDP-N-acetyl-alpha-D-muramoyl-L-alanyl-gamma-D-glutamyl-L-lysyl-D-alanyl-D-alanine + ADP + phosphate + H(+)
- Rfe, UDP-N-acetylmuramyl pentapeptide phosphotransferase/UDP-N-acetylglucosamine-1-phosphate transferase (COG0472; EC 2.7.8.13): HRU87_RS04200 (WP_173493684.1, 367 aa), HRU87_RS04830 (WP_173493801.1, 372 aa)
  UDP-N-acetyl-alpha-D-muramoyl-L-alanyl-gamma-D-glutamyl-L-lysyl-D-alanyl-D-alanine + di-trans,octa-cis-undecaprenyl phosphate = Mur2Ac(oyl-L-Ala-gamma-D-Glu-L-Lys-D-Ala-D-Ala)-di-trans,octa-cis-undecaprenyl diphosphate + UMP
- MurG, UDP-N-acetylglucosamine:LPS N-acetylglucosamine transferase (COG0707; EC 2.4.1.227): HRU87_RS04185 (WP_173493681.1, 359 aa)
  Mur2Ac(oyl-L-Ala-gamma-D-Glu-L-Lys-D-Ala-D-Ala)-di-trans,octa-cis-undecaprenyl diphosphate + UDP-N-acetyl-alpha-D-glucosamine = beta-D-GlcNAc-(1->4)-Mur2Ac(oyl-L-Ala-gamma-D-Glu-L-Lys-D-Ala-D-Ala)-di-trans,octa-cis-undecaprenyl diphosphate + UDP + H(+)
- MurI, Glutamate racemase (COG0796; EC 5.1.1.3): HRU87_RS04915 (WP_173493817.1, 273 aa)
  L-glutamate = D-glutamate
- DdlA, D-alanine-D-alanine ligase (COG1181; EC 6.3.2.4): HRU87_RS05080 (WP_173493848.1, 353 aa), HRU87_RS07060 (WP_246247271.1, 313 aa)
  2 D-alanine + ATP = D-alanyl-D-alanine + ADP + phosphate + H(+)
- Alr, Alanine racemase (COG0787; EC 5.1.1.1): HRU87_RS00920 (WP_173493102.1, 353 aa)
  L-alanine = D-alanine
